Organism: Rosa chinensis

Inferred computationally, by protein orthology, from the curated rice pathway; names of forms and residue numbers follow that pathway's proteins.

Steps, following the curated links (steps without a link are placed after those that make their inputs):

Step 1. Glutaminase
L-Gln + H2O -> L-Glu + NH3
Compartment: cytosol
Catalysed by: glutaminase, glutaminase activity (EC 3.5.1.2)
Where:
  L-Gln = L-glutamine zwitterion
  L-Glu = L-glutamate(1-)
  glutaminase = any of Homologues of LOC_Os02g47850, Homologues of LOC_Os06g15420
  Homologues of LOC_Os02g47850 = any of LOC112165506, LOC112188378
  Homologues of LOC_Os06g15420 = any of RchiOBHm_Chr2g0114001, RchiOBHm_Chr2g0114051, LOC112185741, RchiOBHm_Chr2g0114141, LOC112185743, LOC112184005, RchiOBHm_Chr2g0113591, LOC112185762, LOC112185767, RchiOBHm_Chr2g0113841
Followed by: step 2

Step 2. glutamate 5-kinase
L-Glu + ATP -> L-glutamate-5-phosphate + ADP
Compartment: cytosol
Catalysed by: LOC112193882, glutamate 5-kinase activity (EC 2.7.2.11)
Where:
  L-glutamate-5-phosphate = L-gamma-glutamyl phosphate
Followed by: step 3

Step 3. glutamate-5-semialdehyde dehydrogenase
L-glutamate-5-phosphate + NADPH + H+ -> L-Glu5S + Pi + NADP+
Compartment: cytosol
Catalysed by: LOC112193882, glutamate-5-semialdehyde dehydrogenase (NADP+) activity (EC 1.2.1.41)
Where:
  L-Glu5S = L-glutamic 5-semialdehyde zwitterion
Followed by: step 5
Leads on, in another pathway, to: ornithine aminotransferase

Step 4. arginase
L-Arg + H2O -> L-Orn + Urea
Compartment: cytosol
Catalysed by: Homologues of arginase (LOC_Os04g01590), arginase activity (EC 3.5.3.1)
Where:
  L-Arg = L-argininium(1+)
  L-Orn = L-ornithinium(1+)
  Homologues of arginase (LOC_Os04g01590) = any of RchiOBHm_Chr1g0349771, LOC112176928
Followed by: step 5
Leads on, in another pathway, to: ornithine aminotransferase

Step 5. ornithine aminotransferase (L-glutamate-5-semialdehyde to L-ornithine)
L-Glu + L-Glu5S -> L-Orn + 2OG
Compartment: cytosol
Where:
  2OG = 2-oxoglutarate(2-)

Step 6. Proline dehydrogenase
FAD + L-Pro -> FADH2 + 1PYR-5COOH
Compartment: mitochondrial matrix
Catalysed by: LOC112185736, proline dehydrogenase activity (EC 1.5.5.2)
Where:
  L-Pro = L-proline zwitterion
  1PYR-5COOH = (S)-1-pyrroline-5-carboxylate
Leads on, in another pathway, to: 1-pyrroline-5-carboxylate dehydrogenase

Members (16): LOC112165506, LOC112176928, LOC112184005, LOC112185736, LOC112185741, LOC112185743, LOC112185762, LOC112185767, LOC112188378, LOC112193882, RchiOBHm_Chr1g0349771, RchiOBHm_Chr2g0113591, RchiOBHm_Chr2g0113841, RchiOBHm_Chr2g0114001, RchiOBHm_Chr2g0114051, RchiOBHm_Chr2g0114141

Pathway: Citrulline biosynthesis
Plant Reactome R-RCH-1119495; GO: L-citrulline biosynthetic process (GO:0019240)

Part of: Amino acid biosynthesis